# Cellular respiration > pyruvate oxidation > mitochondrial pyruvate dehydrogenase complex > component E2

Organism: Solanum tuberosum
Source: MapMan bin assignment (PLAZA 5.0)

Genes assigned to this bin (1):
- LOC102579301 (dihydrolipoyllysine-residue acetyltransferase component 2 of pyruvate dehydrogenase complex, mitochondrial-like)

Identifier: 2.2.1.2
Parent bin: Cellular respiration > pyruvate oxidation > mitochondrial pyruvate dehydrogenase complex
